Lipoprotein biosynthesis (signal peptide cleavage) in Pseudobutyrivibrio ruminis

Class: Protein modification. Proteins placed by automatic annotation (unreviewed entries).

Other members. Genes: lspA (SAMN02910377_01417, A0A1H7IN44), lspA (CSX00_00855, A0A2G3EDU8)
